Organism: Beta vulgaris subsp. vulgaris
Source: MapMan bin assignment (MapMan store resource 534)

Protein factor (1):
bv8_198490_jydq

Protein factor (1):
bv4_076700_edqg

Protein factor (1):
bv2_036900_emxy

Protein factor (1):
bv8_185090_jedc

MapMan bin: RNA processing > pre-RNA splicing > U2-type-intron-specific major spliceosome > U4/U6 U5 small nuclear ribonucleoprotein particle (snRNP)
Identifier: 16.1.1.5
Parent bin: RNA processing > pre-RNA splicing > U2-type-intron-specific major spliceosome
Child terms with annotated genes: RNA processing > pre-RNA splicing > U2-type-intron-specific major spliceosome > U4/U6 U5 small nuclear ribonucleoprotein particle (snRNP) > protein factor (snRNP27) (1); RNA processing > pre-RNA splicing > U2-type-intron-specific major spliceosome > U4/U6 U5 small nuclear ribonucleoprotein particle (snRNP) > protein factor (SNU23) (1); RNA processing > pre-RNA splicing > U2-type-intron-specific major spliceosome > U4/U6 U5 small nuclear ribonucleoprotein particle (snRNP) > protein factor (PRPF3) (1); RNA processing > pre-RNA splicing > U2-type-intron-specific major spliceosome > U4/U6 U5 small nuclear ribonucleoprotein particle (snRNP) > protein factor (USP39) (1)
